Histidine metabolism in Moraxella oblonga NBRC 102422
Subsystem of EMBL GEMs Moraxella oblonga NBRC 102422, a genome-scale metabolic model of Moraxella oblonga NBRC 102422. It holds 10 reactions and 9 genes.
The model file names no subsystems; reactions are grouped by the subsystem or pathway that their identifiers have in BiGG, VMH, KEGG or MetaCyc, so a group may be only a fragment of its pathway.

- ATP + Alpha-D-Ribose 5-phosphate ⇌ AMP + H+ + 5-Phospho-alpha-D-ribose 1-diphosphate in the cytosol. Phosphoribosylpyrophosphate synthetase (EC 2.7.6.1), encoded by WP_066805058.1.
- ATP + 5-Phospho-alpha-D-ribose 1-diphosphate → Diphosphate + 1-(5-Phosphoribosyl)-ATP in the cytosol. ATP phosphoribosyltransferase (EC 2.4.2.17), encoded by WP_066805655.1.
- H2O + 1-(5-Phosphoribosyl)-ATP → H+ + Diphosphate + 1-(5-Phosphoribosyl)-AMP in the cytosol. Phosphoribosyl-ATP pyrophosphatase (EC 3.6.1.31), encoded by WP_066801775.1.
- H2O + 1-(5-Phosphoribosyl)-AMP → 1-(5-Phosphoribosyl)-5-[(5-phosphoribosylamino)methylideneamino]imidazole-4-carboxamide in the cytosol. Phosphoribosyl-AMP cyclohydrolase (EC 3.5.4.19), encoded by WP_066801775.1.
- 1-(5-Phosphoribosyl)-5-[(5-phosphoribosylamino)methylideneamino]imidazole-4-carboxamide ⇌ 5-[(5-phospho-1-deoxyribulos-1-ylamino)methylideneamino]-1-(5-phosphoribosyl)imidazole-4-carboxamide in the cytosol. 1-(5-phosphoribosyl)-5-[(5-phosphoribosylamino)methylideneamino)imidazole-4-carboxamide isomerase (EC 5.3.1.16), encoded by WP_066803378.1.
- L-Glutamine + 5-[(5-phospho-1-deoxyribulos-1-ylamino)methylideneamino]-1-(5-phosphoribosyl)imidazole-4-carboxamide → 5-Amino-1-(5-Phospho-D-ribosyl)imidazole-4-carboxamide + D-erythro-1-(Imidazol-4-yl)glycerol 3-phosphate + L-Glutamate + H+ in the cytosol. Imidazole-glycerol-3-phosphate synthase (EC 4.1.3.-), encoded by WP_066801144.1 and WP_066802764.1.
- D-erythro-1-(Imidazol-4-yl)glycerol 3-phosphate → H2O + 3-(Imidazol-4-yl)-2-oxopropyl phosphate in the cytosol. Imidazoleglycerol-phosphate dehydratase (EC 4.2.1.19), encoded by WP_066802762.1.
- L-Glutamate + 3-(Imidazol-4-yl)-2-oxopropyl phosphate → 2-Oxoglutarate + L-Histidinol phosphate in the cytosol. Histidinol-phosphate transaminase (EC 2.6.1.9), encoded by WP_066802963.1.
- H2O + L-Histidinol phosphate → L-Histidinol + Phosphate in the cytosol. Histidinol-phosphatase (EC 3.1.3.15), no gene assigned.
- H2O + L-Histidinol + 2 NAD+ → 3 H+ + L-Histidine + 2 NADH in the cytosol. Histidinol dehydrogenase (EC 1.1.1.23), encoded by WP_066805660.1.

Genes: WP_066805655.1, WP_066805660.1, WP_066802963.1, WP_066801144.1, WP_066802764.1, WP_066802762.1, WP_066801775.1, WP_066803378.1, WP_066805058.1